Glutamate metabolism in Magnetospirillum caucaseum SO 1
Subsystem of EMBL GEMs Magnetospirillum caucaseum SO 1, a genome-scale metabolic model of Magnetospirillum caucaseum SO 1. It holds 5 reactions and 7 genes.
The model file names no subsystems; reactions are grouped by the subsystem or pathway that their identifiers have in BiGG, VMH, KEGG or MetaCyc, so a group may be only a fragment of its pathway.

reaction | equation | compartment | EC | gene rule | PMID
Glutamine synthetase | ATP + L-Glutamate + Ammonium => ADP + L-Glutamine + H+ + Phosphate | cytosol | 6.3.1.2 | WP_008616617.1 | -
Glutamate synthase  NADH2 | 2-Oxoglutarate + L-Glutamine + H+ + NADH => 2 L-Glutamate + NAD+ | cytosol | 1.4.1.14 | WP_008614484.1 and WP_008615931.1 | -
Glutamate dehydrogenase  NAD | L-Glutamate + H2O + NAD+ => 2-Oxoglutarate + H+ + NADH + Ammonium | cytosol | 1.4.1.4 | WP_008616106.1 | -
Glutamate dehydrogenase (NADP) | L-Glutamate + H2O + NADP+ <=> 2-Oxoglutarate + H+ + NADPH + Ammonium | cytosol | 1.4.1.4 | WP_008617801.1 | -
Glutamate synthase (NADPH) | 2-Oxoglutarate + L-Glutamine + H+ + NADPH => 2 L-Glutamate + NADP+ | cytosol | 1.4.1.13 | (WP_008614483.1 and WP_008614484.1) or (WP_008615931.1 and WP_008615932.1) | -

Genes: WP_008616617.1, WP_008616106.1, WP_008617801.1, WP_008614484.1, WP_008615931.1, WP_008614483.1, WP_008615932.1